Riboflavin biosynthesis in Caldimonas brevitalea

Class: Cofactor biosynthesis. Proteins placed by automatic annotation (unreviewed entries).

Sub-pathway: 2-hydroxy-3-oxobutyl phosphate from D-ribulose 5-phosphate
Step 1 of 1: 3,4-dihydroxy-2-butanone-4-phosphate synthase (EC 4.1.99.12). Genes: ribB (AAW51_0072, A0A0G3BFQ9), ribBA (AAW51_1440, A0A0G3BL77)
  D-ribulose 5-phosphate = (2S)-2-hydroxy-3-oxobutyl phosphate + formate + H(+) [RHEA:18457]

Sub-pathway: 5-amino-6-(D-ribitylamino)uracil from GTP
Step 2 of 4: diaminohydroxyphosphoribosylaminopyrimidine deaminase (EC 3.5.4.26); 5-amino-6-(5-phosphoribosylamino)uracil reductase (EC 1.1.1.193). Genes: ribD (AAW51_1442, A0A0G3BJH0)
  2,5-diamino-6-hydroxy-4-(5-phosphoribosylamino)-pyrimidine + H2O + H(+) = 5-amino-6-(5-phospho-D-ribosylamino)uracil + NH4(+) [RHEA:21868]
  5-amino-6-(5-phospho-D-ribitylamino)uracil + NADP(+) = 5-amino-6-(5-phospho-D-ribosylamino)uracil + NADPH + H(+) [RHEA:17845]

Sub-pathway: riboflavin from 2-hydroxy-3-oxobutyl phosphate and 5-amino-6-(D-ribitylamino)uracil
Step 1 of 2: 6,7-dimethyl-8-ribityllumazine synthase (EC 2.5.1.78). Genes: ribH (AAW51_1439, A0A0G3BNK6)
  (2S)-2-hydroxy-3-oxobutyl phosphate + 5-amino-6-(D-ribitylamino)uracil = 6,7-dimethyl-8-(1-D-ribityl)lumazine + phosphate + 2 H2O + H(+) [RHEA:26152]
